# Carbohydrate digestion and absorption - Chionomys nivalis (European snow vole)
KEGG pathway cnl04973
Organism: Chionomys nivalis (European snow vole) (Eukaryotes > Animals > Mammals > Rodents)
Derived from the reference map by orthology, which does not show that the pathway is active here.
Only part of this genome's gene assignments is listed here.
Class: Organismal Systems > Digestive system

[Interactions and regulation (reference wiring, genes placed by orthology)]
- D-Fructose activates Pik3r2 group (Pik3r2, Pik3r3, Pik3r1, Pik3ca, Pik3cb, Pik3cd).
- Pik3r2 group activates Phosphatidylinositol-3,4,5-trisphosphate.
- Phosphatidylinositol-3,4,5-trisphosphate activates Akt2/Akt3/Akt1.
- Akt2/Akt3/Akt1 indirectly activates Slc2a5.
- Gnat3 activates Plcb3 group (Plcb3, Plcb4, Plcb1, Plcb2).
- Plcb3 group activates Diacylglycerol.
- Diacylglycerol activates Prkcb.
- Prkcb indirectly activates Slc2a2.

[Genes]
- Hk1 (130861805): hexokinase [K00844; EC 2.7.1.1]
- Hkdc1 (130861832): hexokinase [K00844; EC 2.7.1.1]
- Hk2 (130879289): hexokinase [K00844; EC 2.7.1.1]
- Hk3 (130885580): hexokinase [K00844; EC 2.7.1.1]
- Pik3ca (130865845): phosphatidylinositol-4,5-bisphosphate 3-kinase catalytic subunit alpha/beta/delta [K00922; EC 2.7.1.153]
- Pik3cb (130873443): phosphatidylinositol-4,5-bisphosphate 3-kinase catalytic subunit alpha/beta/delta [K00922; EC 2.7.1.153]
- Pik3cd (130883854): phosphatidylinositol-4,5-bisphosphate 3-kinase catalytic subunit alpha/beta/delta [K00922; EC 2.7.1.153]
- G6pc3 (130877941): glucose-6-phosphatase [K01084; EC 3.1.3.9]
- G6pc1 (130878439): glucose-6-phosphatase [K01084; EC 3.1.3.9]
- 130889327: alpha-amylase 1-like [K01176; EC 3.2.1.1]
- 130889525: pancreatic alpha-amylase 2a5-like isoform X1 [K01176; EC 3.2.1.1]
- 130890083: alpha-amylase 1-like [K01176; EC 3.2.1.1]
- Si (130865748): sucrase-isomaltase [K01203; EC 3.2.1.48, 3.2.1.10]
- Fxyd2 (130872794): sodium/potassium-transporting ATPase subunit gamma (FXYD domain-containing ion transport regulator 2) [K01538]
- Atp1b4 (130867955): sodium/potassium-transporting ATPase subunit beta [K01540]
- Atp1b3 (130872947): sodium/potassium-transporting ATPase subunit beta [K01540]
- Atp1b1 (130874277): sodium/potassium-transporting ATPase subunit beta [K01540]
- Atp1b2 (130878319): sodium/potassium-transporting ATPase subunit beta [K01540]
- Pik3r2 (130862594): phosphoinositide-3-kinase regulatory subunit alpha/beta/delta [K02649]
- Pik3r3 (130883455): phosphoinositide-3-kinase regulatory subunit alpha/beta/delta [K02649]
- Pik3r1 (130887180): phosphoinositide-3-kinase regulatory subunit alpha/beta/delta [K02649]
- Akt2 (130862153): RAC serine/threonine-protein kinase [K04456; EC 2.7.11.1]
- Akt3 (130874822): RAC serine/threonine-protein kinase [K04456; EC 2.7.11.1]
- Akt1 (130882484): RAC serine/threonine-protein kinase [K04456; EC 2.7.11.1]
- Cacna1d (130875164): voltage-dependent calcium channel L type alpha-1D [K04851]
- Plcb3 (130879697): phosphatidylinositol phospholipase C, beta [K05858; EC 3.1.4.11]
- Plcb4 (130881153): phosphatidylinositol phospholipase C, beta [K05858; EC 3.1.4.11]
- Plcb1 (130881178): phosphatidylinositol phospholipase C, beta [K05858; EC 3.1.4.11]
- Plcb2 (130881701): phosphatidylinositol phospholipase C, beta [K05858; EC 3.1.4.11]
- Slc2a2 (130865832): MFS transporter, SP family, solute carrier family 2 (facilitated glucose transporter), member 2 [K07593]
- Slc2a5 (130883708): MFS transporter, SP family, solute carrier family 2 (facilitated glucose/fructose transporter), member 5 [K08143]
- Slc37a4 (130873645): MFS transporter, OPA family, solute carrier family 37 (glycerol-6-phosphate transporter), member 4 [K08171]
- Slc5a1 (130875432): solute carrier family 5 (sodium/glucose cotransporter), member 1 [K14158]
- 130875493: solute carrier family 5 (sodium/glucose cotransporter), member 1 [K14158]
- Prkcb (130879156): classical protein kinase C beta type [K19662; EC 2.7.11.13]
- Gnat3 (130866969): guanine nucleotide-binding protein G(t) subunit alpha 3 [K19729]
